Organism: Celeribacter neptunius. Proteins placed by automatic annotation (unreviewed entries).

Sub-pathway: glutathione from L-cysteine and L-glutamate
Step 2 of 2: glutathione synthase (EC 6.3.2.3). Genes: gshB (SAMN04487991_1825, A0A1I3QHP8)
  gamma-L-glutamyl-L-cysteine + glycine + ATP = glutathione + ADP + phosphate + H(+) [RHEA:13557]

Pathway: glutathione biosynthesis (sulfur metabolism) in Celeribacter neptunius.
